Organism: Setaria viridis
Source: MapMan bin assignment (PLAZA 5.0)

Genes assigned to this bin (12):
- Sevir.4G069600
- Sevir.8G139000
- LOC117845887 (uncharacterized LOC117845887)
- Sevir.4G214900
- Sevir.5G142200
- Sevir.7G160000
- Sevir.5G418350
- Sevir.9G360800
- Sevir.3G173400
- Sevir.2G284050
- Sevir.6G237133
- Sevir.5G308400

MapMan bin: Phytohormone action > signalling peptides > NCRP (non-cysteine-rich-peptide) category > PIP/PIPL-peptide activity > PIP/PIPL-precursor polypeptide
Identifier: 11.10.1.1.1
Parent bin: Phytohormone action > signalling peptides > NCRP (non-cysteine-rich-peptide) category > PIP/PIPL-peptide activity
